Galactose metabolism in Streptomyces apricus

Class: Carbohydrate metabolism. Proteins placed by automatic annotation (unreviewed entries).

Member: galactokinase (EC 2.7.1.6). Genes: galK (FGF04_29340, A0A5B0ALC9)
  alpha-D-galactose + ATP = alpha-D-galactose 1-phosphate + ADP + H(+) [RHEA:13553]
Member: UDP-glucose--hexose-1-phosphate uridylyltransferase (EC 2.7.7.12). Genes: galT (FGF04_29350, A0A5B0AN22)
  alpha-D-galactose 1-phosphate + UDP-alpha-D-glucose = alpha-D-glucose 1-phosphate + UDP-alpha-D-galactose [RHEA:13989]
Member: UDP-glucose 4-epimerase (EC 5.1.3.2). Genes: galE (FGF04_28460, A0A5B0AKZ4), galE (FGF04_29345, A0A5B0APZ8), galE (FGF04_11395, A0A5B0BCZ3)
  UDP-alpha-D-glucose = UDP-alpha-D-galactose [RHEA:22168]
